# Notch signaling pathway - Orcinus orca (killer whale)
KEGG pathway oor04330
Organism: Orcinus orca (killer whale) (Eukaryotes > Animals > Mammals > Artiodactyla)
Derived from the reference map by orthology, which does not show that the pathway is active here.
Class: Environmental Information Processing > Signal transduction

The Notch signaling pathway is an evolutionarily conserved, intercellular signaling mechanism essential for proper embryonic development in all metazoan organisms in the Animal kingdom. The Notch proteins (Notch1-Notch4 in vertebrates) are single-pass receptors that are activated by the Delta (or Delta-like) and Jagged/Serrate families of membrane-bound ligands. They are transported to the plasma membrane as cleaved, but otherwise intact polypeptides. Interaction with ligand leads to two additional proteolytic cleavages that liberate the Notch intracellular domain (NICD) from the plasma membrane. The NICD translocates to the nucleus, where it forms a complex with the DNA binding protein CSL, displacing a histone deacetylase (HDAc)-co-repressor (CoR) complex from CSL. Components of an activation complex, such as MAML1 and histone acetyltransferases (HATs), are recruited to the NICD-CSL complex, leading to the transcriptional activation of Notch target genes.

## Interactions and regulation (reference wiring, genes placed by orthology)
Key: -> activation, -| inhibition, => induced expression, =| repressed expression, --- binding, -+- dissociation, ..> indirect effect, -/- lost interaction, ... state change.
MFNG/RFNG/LFNG -> NOTCH1 group (NOTCH1, NOTCH2, NOTCH3, NOTCH4) (inhibition)
NOTCH1 group -> DTX4 group (DTX4, DTX1, DTX3L, DTX2, DTX3)
NOTCH1 group is linked to RBPJL/101273691 [RBPSUH] via Notch intracellular domain
RBPJL/101273691 [RBPSUH] => HES1/HES5; PTCRA; HEY1/HEYL/HEY2; NRARP
RBPJL/101273691 [RBPSUH] --- SNW1/105747878 [SNW1]
DLL3/DLL1/DLL4 -> NOTCH1 group
JAG1/JAG2 -> NOTCH1 group (inhibition)
ADAM17 -> NOTCH1 group
NUMBL/NUMB -| NOTCH1 group
ITCH -| NOTCH1 group (ubiquitination)
the complex of APH1A/APH1B + PSEN1/PSEN2 + PSENEN + NCSTN -> NOTCH1 group
the complex of CREBBP group (CREBBP, EP300, KAT2A, KAT2B) + MAML2/MAML3/MAML1 -> RBPJL/101273691 [RBPSUH]
DVL2/DVL1/DVL3 -| NOTCH1 group
SPEN -| RBPJL/101273691 [RBPSUH]
the complex of HDAC2/HDAC1/101286776 [HDAC1_2] + CTBP1/CTBP2 -| RBPJL/101273691 [RBPSUH]
HES1 -| RBPJL/101273691 [RBPSUH]
the complex of HDAC2/HDAC1/101286776 [HDAC1_2] + TLE1 group (TLE1, TLE7, TLE2, TLE3, TLE4, TLE6) -| RBPJL/101273691 [RBPSUH]
the complex of HDAC2/HDAC1/101286776 [HDAC1_2] + CIRSR/117198211 [CIR] + NCOR2 -| RBPJL/101273691 [RBPSUH]
NRARP -| RBPJL/101273691 [RBPSUH]
ATXN1L/ATXN1 -| RBPJL/101273691 [RBPSUH]

## Genes
DLL3 (101279638): delta-like protein 3 [K06051]
DLL1 (101270732): delta-like protein 1 [K06051]
DLL4 (101275938): delta-like protein 4 [K06051]
JAG1 (101273647): protein jagged-1 isoform X1 [K06052]
JAG2 (101274706): protein jagged-2 isoform X4 [K21635]
MFNG (101270479): beta-1,3-N-acetylglucosaminyltransferase manic fringe isoform X1 [K05948; EC 2.4.1.222]
RFNG (101278665): beta-1,3-N-acetylglucosaminyltransferase radical fringe isoform X2 [K05948; EC 2.4.1.222]
LFNG (101282067): beta-1,3-N-acetylglucosaminyltransferase lunatic fringe [K05948; EC 2.4.1.222]
NOTCH1 (101283560): neurogenic locus notch homolog protein 1 [K02599]
NOTCH2 (101285038): neurogenic locus notch homolog protein 2 isoform X1 [K20994]
NOTCH3 (101278097): neurogenic locus notch homolog protein 3 isoform X2 [K20995]
NOTCH4 (101275066): neurogenic locus notch homolog protein 4 [K20996]
101273691: recombining binding protein suppressor of hairless isoform X3 [K06053]
RBPJL (101271678): recombining binding protein suppressor of hairless-like protein [K06053]
HES1 (101288687): transcription factor HES-1 [K06054]
HES5 (101284502): transcription factor HES-5 isoform X3 [K06055]
HEY1 (101275279): hairy/enhancer-of-split related with YRPW motif protein 1 isoform X1 [K09091]
HEYL (101286778): hairy/enhancer-of-split related with YRPW motif-like protein isoform X2 [K09091]
HEY2 (101273495): hairy/enhancer-of-split related with YRPW motif protein 2 [K09091]
PTCRA (101271250): pre T-cell antigen receptor alpha [K06056]
NRARP (101275149): notch-regulated ankyrin repeat-containing protein [K26480]
DVL2 (101274659): segment polarity protein dishevelled homolog DVL-2 isoform X7 [K02353]
DVL1 (101278332): segment polarity protein dishevelled homolog DVL-1 isoform X2 [K02353]
DVL3 (101270557): LOW QUALITY PROTEIN: segment polarity protein dishevelled homolog DVL-3 [K02353]
NUMBL (101290041): numb-like protein isoform X2 [K06057]
NUMB (101274551): protein numb homolog isoform X3 [K06057]
ITCH (101278816): E3 ubiquitin-protein ligase Itchy homolog isoform X1 [K05632; EC 2.3.2.26]
DTX4 (101287769): E3 ubiquitin-protein ligase DTX4 [K06058; EC 2.3.2.27]
DTX1 (101269501): E3 ubiquitin-protein ligase DTX1 isoform X2 [K06058; EC 2.3.2.27]
DTX3L (101270068): E3 ubiquitin-protein ligase DTX3L [K06058; EC 2.3.2.27]
DTX2 (101289474): probable E3 ubiquitin-protein ligase DTX2 isoform X2 [K06058; EC 2.3.2.27]
DTX3 (101280326): probable E3 ubiquitin-protein ligase DTX3 isoform X1 [K06058; EC 2.3.2.27]
ADAM17 (101272366): disintegrin and metalloproteinase domain-containing protein 17 isoform X1 [K06059; EC 3.4.24.86]
PSEN1 (101274140): presenilin-1 isoform X1 [K04505; EC 3.4.23.-]
PSEN2 (101284327): presenilin-2 isoform X3 [K04522; EC 3.4.23.-]
PSENEN (101286417): gamma-secretase subunit PEN-2 [K06170]
NCSTN (101284795): nicastrin isoform X1 [K06171]
APH1A (101285911): gamma-secretase subunit APH-1A [K06172]
APH1B (101286465): gamma-secretase subunit APH-1B isoform X1 [K06172]
MAML2 (101271410): mastermind-like protein 2 [K06061]
MAML3 (101283123): mastermind-like protein 3 isoform X1 [K06061]
MAML1 (101272411): mastermind-like protein 1 isoform X1 [K06061]
CREBBP (101281894): CREB-binding protein isoform X2 [K04498; EC 2.3.1.48]
EP300 (101287751): histone acetyltransferase p300 [K04498; EC 2.3.1.48]
KAT2A (101279017): histone acetyltransferase KAT2A isoform X4 [K06062; EC 2.3.1.48]
KAT2B (101283661): histone acetyltransferase KAT2B isoform X3 [K06062; EC 2.3.1.48]
SNW1 (101284706): SNW domain-containing protein 1 [K06063]
105747878: SNW domain-containing protein 1-like [K06063]
CTBP1 (101274975): C-terminal-binding protein 1 isoform X1 [K04496; EC 1.1.1.428]
CTBP2 (101285245): C-terminal-binding protein 2 isoform X2 [K04496; EC 1.1.1.428]
TLE1 (101281528): transducin-like enhancer protein 1 isoform X1 [K04497]
TLE7 (101282404): transducin-like enhancer protein 7 [K04497]
TLE2 (101269208): transducin-like enhancer protein 2 isoform X3 [K04497]
TLE3 (101272370): transducin-like enhancer protein 3 isoform X5 [K04497]
TLE4 (101289350): transducin-like enhancer protein 4 isoform X3 [K04497]
TLE6 (101282383): transducin-like enhancer protein 6 [K04497]
NCOR2 (101287239): nuclear receptor corepressor 2 isoform X1 [K06065]
CIRSR (101274814): corepressor interacting with RBPJ 1 [K06066]
117198211: LOW QUALITY PROTEIN: corepressor interacting with RBPJ 1-like [K06066]
SPEN (101274268): msx2-interacting protein isoform X3 [K25100]
HDAC2 (101277640): histone deacetylase 2 [K06067; EC 3.5.1.98]
HDAC1 (101271170): histone deacetylase 1 isoform X2 [K06067; EC 3.5.1.98]
101286776: LOW QUALITY PROTEIN: histone deacetylase 2-like [K06067; EC 3.5.1.98]
ATXN1L (101274433): ataxin-1-like [K23616]
ATXN1 (101284756): ataxin-1 isoform X1 [K23616]

## Compounds on the reference map, across all species
Notch intracellular domain

## Related pathways
MAPK signaling pathway
